Organism: Listeria cornellensis FSL F6-0969. Proteins placed by automatic annotation (unreviewed entries).

Sub-pathway: N(2)-acetyl-L-ornithine from L-glutamate
Step 2 of 4: acetylglutamate kinase (EC 2.7.2.8). Genes: argB (PCORN_09852, W7BXR5)
  N-acetyl-L-glutamate + ATP = N-acetyl-L-glutamyl 5-phosphate + ADP [RHEA:14629]
Step 3 of 4: N-acetyl-gamma-glutamyl-phosphate reductase (EC 1.2.1.38). Genes: argC (PCORN_09867, W7C1J7)
  N-acetyl-L-glutamate 5-semialdehyde + phosphate + NADP(+) = N-acetyl-L-glutamyl 5-phosphate + NADPH + H(+) [RHEA:21588]
Step 4 of 4: acetylornithine transaminase (EC 2.6.1.11). Genes: argD (PCORN_09847, W7BRU5)
  N(2)-acetyl-L-ornithine + 2-oxoglutarate = N-acetyl-L-glutamate 5-semialdehyde + L-glutamate [RHEA:18049]

Sub-pathway: carbamoyl phosphate from bicarbonate
Step 1 of 1: carbamoyl-phosphate synthase (glutamine-hydrolyzing) (EC 6.3.5.5). Genes: carA (PCORN_06770, W7C1S5)
  hydrogencarbonate + L-glutamine + 2 ATP + H2O = carbamoyl phosphate + L-glutamate + 2 ADP + phosphate + 2 H(+) [RHEA:18633]
  L-glutamine + H2O = L-glutamate + NH4(+) [RHEA:15889]
Step 1 of 1: carbamoyl-phosphate synthase (glutamine-hydrolyzing) (EC 6.3.5.5); carbamoyl-phosphate synthase (ammonia) (EC 6.3.4.16). Genes: carB (PCORN_06775, W7C6A1)
  hydrogencarbonate + L-glutamine + 2 ATP + H2O = carbamoyl phosphate + L-glutamate + 2 ADP + phosphate + 2 H(+) [RHEA:18633]
  hydrogencarbonate + NH4(+) + 2 ATP = carbamoyl phosphate + 2 ADP + phosphate + 2 H(+) [RHEA:18029]

Sub-pathway: L-arginine from L-ornithine and carbamoyl phosphate
Step 2 of 3: argininosuccinate synthase (EC 6.3.4.5). Genes: argG (PCORN_02786, W7C574)
  L-citrulline + L-aspartate + ATP = 2-(N(omega)-L-arginino)succinate + AMP + diphosphate + H(+) [RHEA:10932]
Step 3 of 3: argininosuccinate lyase (EC 4.3.2.1). Genes: argH (PCORN_02791, W7CH86)
  2-(N(omega)-L-arginino)succinate = fumarate + L-arginine [RHEA:24020]

Not placed at a step:
Other members. Genes: argR (PCORN_07270, W7BVM5)

Pathway: L-arginine biosynthesis (amino-acid biosynthesis) in Listeria cornellensis FSL F6-0969.
